Gluconeogenesis in Tricholomella constricta

Class: Carbohydrate biosynthesis. Proteins placed by automatic annotation (unreviewed entries).

Member: triose-phosphate isomerase (EC 5.3.1.1). Genes: D9615_005385 (A0A8H5M5M2)
  D-glyceraldehyde 3-phosphate = dihydroxyacetone phosphate [RHEA:18585]
Member: phosphoenolpyruvate carboxykinase (ATP) (EC 4.1.1.49). Genes: D9615_004965 (A0A8H5HHB8), D9615_002366 (A0A8H5M9D6)
  oxaloacetate + ATP = phosphoenolpyruvate + ADP + CO2 [RHEA:18617]
Member: pyruvate carboxylase (EC 6.4.1.1). Genes: D9615_003694 (A0A8H5HHT3)
  hydrogencarbonate + pyruvate + ATP = oxaloacetate + ADP + phosphate + H(+) [RHEA:20844]
